A KEGG organism pathway
Organism: Mycolicibacterium farcinogenes (Prokaryotes > Bacteria > Actinomycetota > Mycolicibacterium)
The steps and any description are KEGG's general ones. This genome's genes are matched to them by orthology.

## Genes
  K6L26_01485: single-stranded DNA-binding protein [K03111]
  K6L26_11830: single-stranded DNA-binding protein [K03111]
  recF (K6L26_01245): DNA replication/repair protein RecF [K03629]
  recO (K6L26_12625): DNA repair protein RecO [K03584]
  recR (K6L26_03770): recombination mediator RecR [K06187]
  recA (K6L26_19495): recombinase RecA [K03553]
  polA (K6L26_14520): DNA polymerase I [K02335; EC 2.7.7.7]
  ruvA (K6L26_18725): Holliday junction branch migration protein RuvA [K03550]
  ruvB (K6L26_18720): Holliday junction branch migration DNA helicase RuvB [K03551; EC 5.6.2.4]
  K6L26_03355: hypothetical protein [K01159; EC 3.1.21.10]
  ruvC (K6L26_18730): crossover junction endodeoxyribonuclease RuvC [K01159; EC 3.1.21.10]
  recG (K6L26_20770): ATP-dependent DNA helicase RecG [K03655; EC 5.6.2.4]
  recB (K6L26_25890): exodeoxyribonuclease V subunit beta [K03582; EC 3.1.11.5]
  recC (K6L26_25885): exodeoxyribonuclease V subunit gamma [K03583; EC 3.1.11.5]
  recD (K6L26_25895): exodeoxyribonuclease V subunit alpha [K03581; EC 3.1.11.5]
  dnaE (K6L26_17560): DNA polymerase III subunit alpha [K02337; EC 2.7.7.7]
  dnaN (K6L26_01255): DNA polymerase III subunit beta [K02338; EC 2.7.7.7]
  K6L26_03740: DNA polymerase III subunits gamma/tau [K02343; EC 2.7.7.7]
  holA (K6L26_12280): DNA polymerase III subunit delta [K02340; EC 2.7.7.7]
  K6L26_04615: DNA polymerase III subunit delta' [K02341; EC 2.7.7.7]
  K6L26_03795: DEDDh family exonuclease [K02342; EC 2.7.7.7]
  K6L26_13480: DEDD exonuclease domain-containing protein [K02342; EC 2.7.7.7]
  K6L26_18150: primosomal protein N' [K04066; EC 5.6.2.4]

The pathway described above: Homologous recombination - Mycolicibacterium farcinogenes
KEGG pathway mfg03440
Class: Genetic Information Processing > Replication and repair

Homologous recombination (HR) is essential for the accurate repair of DNA double-strand breaks (DSBs), potentially lethal lesions. HR takes place in the late S-G2 phase of the cell cycle and involves the generation of a single-stranded region of DNA, followed by strand invasion, formation of a Holliday junction, DNA synthesis using the intact strand as a template, branch migration and resolution. It is investigated that RecA/Rad51 family proteins play a central role. The breast cancer susceptibility protein Brca2 and the RecQ helicase BLM (Bloom syndrome mutated) are tumor suppressors that maintain genome integrity, at least in part, through HR.
